Pentose phosphate pathway in Photobacterium sanctipauli

Class: Carbohydrate degradation. Proteins placed by automatic annotation (unreviewed entries).

Sub-pathway: D-ribose 5-phosphate from D-ribulose 5-phosphate (non-oxidative stage)
Step 1 of 1: ribose-5-phosphate isomerase (EC 5.3.1.6). Genes: rpiA (C9I98_16135, A0A2T3NQN6)
  aldehydo-D-ribose 5-phosphate = D-ribulose 5-phosphate [RHEA:14657]

Sub-pathway: D-glyceraldehyde 3-phosphate and beta-D-fructose 6-phosphate from D-ribose 5-phosphate and D-xylulose 5-phosphate (non-oxidative stage)
Step 2 of 3: transaldolase (EC 2.2.1.2). Genes: tal (C9I98_08450, A0A2T3NX57)
  D-sedoheptulose 7-phosphate + D-glyceraldehyde 3-phosphate = D-erythrose 4-phosphate + beta-D-fructose 6-phosphate [RHEA:17053]

Sub-pathway: D-ribulose 5-phosphate from D-glucose 6-phosphate (oxidative stage)
Step 1 of 3: glucose-6-phosphate dehydrogenase (NADP(+)) (EC 1.1.1.49); glucose-6-phosphate dehydrogenase [NAD(P)(+)] (EC 1.1.1.363). Genes: zwf (C9I98_17455, A0A2T3NPJ1)
  D-glucose 6-phosphate + NADP(+) = 6-phospho-D-glucono-1,5-lactone + NADPH + H(+) [RHEA:15841]
Step 2 of 3: 6-phosphogluconolactonase (EC 3.1.1.31). Genes: pgl (C9I98_17460, A0A2T3NPH3)
  6-phospho-D-glucono-1,5-lactone + H2O = 6-phospho-D-gluconate + H(+) [RHEA:12556]
Step 3 of 3: phosphogluconate dehydrogenase (NADP(+)-dependent, decarboxylating) (EC 1.1.1.44). Genes: C9I98_17465 (A0A2T3NPI5)
  6-phospho-D-gluconate + NADP(+) = D-ribulose 5-phosphate + CO2 + NADPH [RHEA:10116]
